One subsystem of Aeromonas_bestiarum_S6_bc6_testmultiplegenomes (TheMEMOLab/SalmonMicrobialGenomeAtlas_SMGA), a genome-scale metabolic model of Aeromonas bestiarum: 5 reactions and 10 genes.

- (R)-3-hydroxybutanoyl-CoA(4-) + Nicotinamide adenine dinucleotide phosphate <-> Acetoacetyl-CoA + proton + Nicotinamide adenine dinucleotide phosphate - reduced in the cytosol. (R)-3-Hydroxybutanoyl-CoA:NADP+ oxidoreductase, encoded by Aeromonas_bestiarum_S6_bc6__testmultiplegenomes.RAST.CDS.910.
- Formate + Nicotinamide adenine dinucleotide -> Carbon dioxide + Nicotinamide adenine dinucleotide - reduced in the cytosol. Formate Dehydrogenase (EC 1.2.1.2), encoded by Aeromonas_bestiarum_S6_bc6__testmultiplegenomes.RAST.CDS.2313 or Aeromonas_bestiarum_S6_bc6__testmultiplegenomes.RAST.CDS.281.
- Coenzyme A + proton + L-malate <-> Acetyl-CoA + glyoxylate + Water in the cytosol. Glyoxylate synthase, reversible, encoded by Aeromonas_bestiarum_S6_bc6__testmultiplegenomes.RAST.CDS.601.
- glyoxylate + Water + Nicotinamide adenine dinucleotide -> 2 proton + Nicotinamide adenine dinucleotide - reduced + oxalate(2-) in the cytosol. Glyoxylate Oxidase, encoded by Aeromonas_bestiarum_S6_bc6__testmultiplegenomes.RAST.CDS.2181 or Aeromonas_bestiarum_S6_bc6__testmultiplegenomes.RAST.CDS.3806 or Aeromonas_bestiarum_S6_bc6__testmultiplegenomes.RAST.CDS.200.
- 2-phosphonatoglycolate(3-) + Water -> glycolate + hydrogenphosphate in the cytosol. Phosphoglycolate Phosphatase (EC 3.1.3.18), encoded by Aeromonas_bestiarum_S6_bc6__testmultiplegenomes.RAST.CDS.2485 or Aeromonas_bestiarum_S6_bc6__testmultiplegenomes.RAST.CDS.1193 or Aeromonas_bestiarum_S6_bc6__testmultiplegenomes.RAST.CDS.1193 or Aeromonas_bestiarum_S6_bc6__testmultiplegenomes.RAST.CDS.1294.

Genes: Aeromonas_bestiarum_S6_bc6__testmultiplegenomes.RAST.CDS.910, Aeromonas_bestiarum_S6_bc6__testmultiplegenomes.RAST.CDS.2313, Aeromonas_bestiarum_S6_bc6__testmultiplegenomes.RAST.CDS.281, Aeromonas_bestiarum_S6_bc6__testmultiplegenomes.RAST.CDS.2181, Aeromonas_bestiarum_S6_bc6__testmultiplegenomes.RAST.CDS.3806, Aeromonas_bestiarum_S6_bc6__testmultiplegenomes.RAST.CDS.200, Aeromonas_bestiarum_S6_bc6__testmultiplegenomes.RAST.CDS.601, Aeromonas_bestiarum_S6_bc6__testmultiplegenomes.RAST.CDS.2485, Aeromonas_bestiarum_S6_bc6__testmultiplegenomes.RAST.CDS.1193, Aeromonas_bestiarum_S6_bc6__testmultiplegenomes.RAST.CDS.1294

Subsystem: Glyoxylate and dicarboxylate metabolism